Methylglyoxal Metabolism in Kocuria kristinae NBRC 15354
Subsystem of EMBL GEMs Kocuria kristinae NBRC 15354, a genome-scale metabolic model of Kocuria kristinae NBRC 15354. It holds 5 reactions and 5 genes.
The model file names no subsystems; reactions are grouped by the subsystem or pathway that their identifiers have in BiGG, VMH, KEGG or MetaCyc, so a group may be only a fragment of its pathway.

1. Hydroxyacylglutathione hydrolase, EC 3.1.2.6
   H2O + (R)-S-Lactoylglutathione => Reduced glutathione + H+ + D-Lactate  (cytosol)
   Genes: I6G21_RS10450 [WP_061224999_1]

2. Lacaldehyde reductase (R-propane-1,2-diol forming), EC 1.1.1.77
   H+ + D-Lactaldehyde + Nicotinamide adenine dinucleotide - reduced <=> (R)-Propane-1,2-diol + Nicotinamide adenine dinucleotide  (cytosol)

3. Methylglyoxal synthase, EC 4.2.3.3
   Dihydroxyacetone phosphate => Methylglyoxal + Phosphate  (cytosol)
   Genes: none (spontaneous)

4. Aldose reductase (methylglyoxal), EC 1.1.1.-
   H+ + Methylglyoxal + Nicotinamide adenine dinucleotide phosphate - reduced => Acetol + Nicotinamide adenine dinucleotide phosphate  (cytosol)
   Genes: I6G21_RS07255 [WP_058730226_1] or WP_061225111.1 or WP_061225807.1

5. L-Lactaldehyde:NADP+ 1-oxidoreductase, EC 1.2.1.49
   H+ + Methylglyoxal + Nicotinamide adenine dinucleotide phosphate - reduced => L-Lactaldehyde + Nicotinamide adenine dinucleotide phosphate  (cytosol)
   Genes: WP_061225773.1